Regulation of MITF-M-dependent genes involved in pigmentation

Organism: Danio rerio
Source: Reactome R-DRE-9824585

Inferred computationally, by protein orthology, from the curated human pathway; names of forms and residue numbers follow that pathway's proteins.

Parent pathway: MITF-M-dependent gene expression

Evidence (PubMed): 7969139, 7824265, 27939378, 31123060, 16303920, 19995375, 18281284, 12819038, 9447965, 16029416

Steps:

Step 1: USF1 is phosphorylated by p-MAPK14
Equation: USF1 dimer + 2 ATP => 2 ADP + pT153 USF1 dimer
Takes place in: nucleoplasm
Catalyst: Homologues of p-T180,Y182-MAPK14, protein serine/threonine kinase activity (active unit: Homologues of p-T180,Y182-MAPK14) (EC 2.7.11.-)
Where:
  USF1 dimer = complex of 2 USF1
  pT153 USF1 dimer = complex of 2 phospho-usf1
  phospho-usf1: with O-phospho-L-threonine at 153
  Homologues of p-T180,Y182-MAPK14 = any of p-T180,Y182-MAPK14 (mapk14b), p-T180,Y182-MAPK14 (mapk14a)
  p-T180,Y182-MAPK14 (mapk14b): with O-phospho-L-threonine at 180, O4'-phospho-L-tyrosine at 182
  p-T180,Y182-MAPK14 (mapk14a): with O-phospho-L-threonine at 180, O4'-phospho-L-tyrosine at 182
Evidence (PubMed): 15358786, 11532965, 19389701, 9550420

Participating genes (3): mapk14a, mapk14b, usf1